Pathway: Tyrosine metabolism - Methylocystis hydrogenophila
KEGG pathway msc00350
Organism: Methylocystis hydrogenophila (Prokaryotes > Bacteria > Alphaproteobacteria > Methylocystis)
Derived from the reference map by orthology, which does not show that the pathway is active here.
Class: Metabolism > Amino acid metabolism

Tyrosine degradation, tyrosine => homogentisate (module M00044, partly present):
Step 1: L-Tyrosine <=> 3-(4-Hydroxyphenyl)pyruvate. L-Tyrosine + 2-Oxoglutarate <=> 3-(4-Hydroxyphenyl)pyruvate + L-Glutamate (R00734, EC 2.6.1.1, 2.6.1.9). Catalysed by aspartate aminotransferase: BN69_3541; histidinol-phosphate aminotransferase: hisC (BN69_0657).
Step 2: 3-(4-Hydroxyphenyl)pyruvate => Homogentisate. 3-(4-Hydroxyphenyl)pyruvate + Oxygen <=> Homogentisate + CO2 (R02521, EC 1.13.11.27). Catalysed by 4-hydroxyphenylpyruvate dioxygenase: BN69_0994.
Step 3: Homogentisate => 4-Maleylacetoacetate. Homogentisate + Oxygen <=> 4-Maleylacetoacetate (R02519, EC 1.13.11.5). Catalysed by homogentisate 1,2-dioxygenase: hmgA (BN69_0993).
Step 4: 4-Maleylacetoacetate <=> 4-Fumarylacetoacetate (R03181, EC 5.2.1.2). Catalysed by maleylacetoacetate isomerase: BN69_0995.
Step 5: 4-Fumarylacetoacetate => Acetoacetate + Fumarate. Acetoacetate + Fumarate <=> 4-Fumarylacetoacetate + H2O (R01364, EC 3.7.1.2). Catalysed by fumarylacetoacetate (FAA) hydrolase: BN69_0992.

Catecholamine biosynthesis, tyrosine => dopamine => noradrenaline => adrenaline (module M00042, partly present):
Step 1: L-Tyrosine => 3,4-Dihydroxy-L-phenylalanine. L-Tyrosine + Oxygen <=> 3,4-Dihydroxy-L-phenylalanine + H2O (R00731, EC 1.14.18.1). Catalysed by tyrosinase: BN69_0277.
Step 2: 3,4-Dihydroxy-L-phenylalanine => Dopamine. 3,4-Dihydroxy-L-phenylalanine <=> Dopamine + CO2 (R02080, EC 4.1.1.28). Catalysed by aromatic-L-amino-acid/L-tryptophan decarboxylase: BN69_2416.
Step 3: Dopamine => L-Noradrenaline. Reaction R02535. No gene is listed for this step.
Step 4: L-Noradrenaline => L-Adrenaline. Reaction R02533. No gene is listed for this step.

Further reactions:
* 5,6-Dihydroxyindole => Indole-5,6-quinone. 2 5,6-Dihydroxyindole + Oxygen <=> 2 Indole-5,6-quinone + 2 H2O (R04884, EC 1.14.18.1). Catalysed by tyrosinase: BN69_0277.
* L-Tyrosine <=> Phenol. L-Tyrosine + H2O <=> Phenol + Pyruvate + Ammonia (R00728, EC 4.1.99.2). Catalysed by tyrosine phenol-lyase: BN69_2860.
* L-Tyrosine => Tyramine. L-Tyrosine <=> Tyramine + CO2 (R00736, EC 4.1.1.28). Catalysed by aromatic-L-amino-acid/L-tryptophan decarboxylase: BN69_2416.
* Tyramine => 4-Hydroxyphenylacetaldehyde. Tyramine + H2O + Oxygen <=> 4-Hydroxyphenylacetaldehyde + Ammonia + Hydrogen peroxide (R02382, EC 1.4.3.4). Catalysed by monoamine oxidase: BN69_2636.
* 3-Fumarylpyruvate => Pyruvate + Fumarate. 3-Fumarylpyruvate + H2O <=> Fumarate + Pyruvate (R01085, EC 3.7.1.20). Catalysed by fumarylpyruvate hydrolase: BN69_2415.
* L-Tyrosine => Dopaquinone. 3,4-Dihydroxy-L-phenylalanine + L-Tyrosine + Oxygen <=> Dopaquinone + 3,4-Dihydroxy-L-phenylalanine + H2O (R02078, EC 1.14.18.1). Catalysed by tyrosinase: BN69_0277.
* Succinate semialdehyde => Succinate. Succinate semialdehyde + NAD+ + H2O <=> Succinate + NADH + H+ (R00713, EC 1.2.1.16). Catalysed by succinate-semialdehyde dehydrogenase / glutarate-semialdehyde dehydrogenase: BN69_0917.
* Succinate semialdehyde => Succinate. Succinate semialdehyde + NADP+ + H2O <=> Succinate + NADPH + H+ (R00714, EC 1.2.1.16, 1.2.1.79). Catalysed by succinate-semialdehyde dehydrogenase / glutarate-semialdehyde dehydrogenase: BN69_0917.
* Dopamine => 3,4-Dihydroxyphenylacetaldehyde. Dopamine + H2O + Oxygen <=> 3,4-Dihydroxyphenylacetaldehyde + Ammonia + Hydrogen peroxide (R04300, EC 1.4.3.4). Catalysed by monoamine oxidase: BN69_2636.
* 3-Methoxytyramine => 3-Methoxy-4-hydroxyphenylacetaldehyde. 3-Methoxytyramine + H2O + Oxygen <=> 3-Methoxy-4-hydroxyphenylacetaldehyde + Hydrogen peroxide + Ammonia (R04890, EC 1.4.3.4). Catalysed by monoamine oxidase: BN69_2636.
* L-Noradrenaline => 3,4-Dihydroxymandelaldehyde. L-Noradrenaline + H2O + Oxygen <=> 3,4-Dihydroxymandelaldehyde + Ammonia + Hydrogen peroxide (R02532, EC 1.4.3.4). Catalysed by monoamine oxidase: BN69_2636.
* L-Normetanephrine => 3-Methoxy-4-hydroxyphenylglycolaldehyde. L-Normetanephrine + H2O + Oxygen <=> 3-Methoxy-4-hydroxyphenylglycolaldehyde + Ammonia + Hydrogen peroxide (R04893, EC 1.4.3.4). Catalysed by monoamine oxidase: BN69_2636.
* L-Adrenaline => 3,4-Dihydroxymandelaldehyde. L-Adrenaline + H2O + Oxygen <=> 3,4-Dihydroxymandelaldehyde + Methylamine + Hydrogen peroxide (R02919, EC 1.4.3.4). Catalysed by monoamine oxidase: BN69_2636.
* L-Metanephrine => 3-Methoxy-4-hydroxyphenylglycolaldehyde. L-Metanephrine + H2O + Oxygen <=> 3-Methoxy-4-hydroxyphenylglycolaldehyde + Hydrogen peroxide + Methylamine (R04894, EC 1.4.3.4). Catalysed by monoamine oxidase: BN69_2636.
* 3,4-Dihydroxyphenylethyleneglycol <=> 3,4-Dihydroxymandelaldehyde. 3,4-Dihydroxyphenylethyleneglycol + NAD+ <=> 3,4-Dihydroxymandelaldehyde + NADH + H+ (R04880, EC 1.1.1.1). Catalysed by alcohol dehydrogenase, propanol-preferring: BN69_0762.
